Organism: Anaerosacchariphilus polymeriproducens. Proteins placed by automatic annotation (unreviewed entries).

Sub-pathway: D-alanine from L-alanine
Step 1 of 1: alanine racemase (EC 5.1.1.1). Genes: alr (DWV06_11625, A0A371AU31), vanT (DWV06_01405, A0A371AZ91)
  L-alanine = D-alanine [RHEA:20249]

Pathway: D-alanine biosynthesis (amino-acid biosynthesis) in Anaerosacchariphilus polymeriproducens.
